Organism: Cenchrus purpureus
Source: MapMan bin assignment (PLAZA 5.0)

Genes assigned to this bin (6):
GWHGAORA013017, GWHGAORA026970, GWHGAORA033149, GWHGAORA035928, GWHGAORA041824, GWHGAORA055334

MapMan bin: RNA biosynthesis > transcriptional regulation > transcriptional repression > transcriptional co-repressor (TPL/TPR)
Identifier: 15.5.51.1
Parent bin: RNA biosynthesis > transcriptional regulation > transcriptional repression
